Organism: Pedobacter petrophilus. Proteins placed by automatic annotation (unreviewed entries).

Sub-pathway: AMP from ADP
Step 1 of 1: adenylate kinase (EC 2.7.4.3). Genes: adk (GJU39_01985, A0A7K0FUW0)
  AMP + ATP = 2 ADP [RHEA:12973]

Pathway: AMP biosynthesis via salvage pathway (purine metabolism) in Pedobacter petrophilus.
